Thiamine diphosphate biosynthesis in Actinomyces gaoshouyii

Class: Cofactor biosynthesis. Proteins placed by automatic annotation (unreviewed entries).

Sub-pathway: thiamine diphosphate from thiamine phosphate
Step 1 of 1: thiamine-phosphate kinase (EC 2.7.4.16). Genes: thiL (GCM10011612_15700, A0A8H9HDK5)
  thiamine phosphate + ATP = thiamine diphosphate + ADP [RHEA:15913]

Not placed at a step:
Member: pyridoxal kinase (EC 2.7.1.35). Genes: GCM10011612_02380 (A0A8H9LE31)
  pyridoxal + ATP = pyridoxal 5'-phosphate + ADP + H(+) [RHEA:10224]
